L-phenylalanine biosynthesis in Pelistega ratti

Class: Amino-acid biosynthesis. Proteins placed by automatic annotation (unreviewed entries).

Sub-pathway: phenylpyruvate from prephenate
Step 1 of 1: prephenate dehydratase (EC 4.2.1.51); chorismate mutase (EC 5.4.99.5). Genes: pheA (F9B74_05495, A0A6L9Y5V5)
  prephenate + H(+) = 3-phenylpyruvate + CO2 + H2O [RHEA:21648]
  chorismate = prephenate [RHEA:13897]
